Organism: Oryza sativa Japonica Group
Source: MapMan bin assignment (MapMan store resource 541)

Genes assigned to this bin (1):
- LOC4328914 (40S ribosomal protein S15a-5)

MapMan bin: Protein biosynthesis > organelle machinery > mitochondrial ribosome biogenesis > small ribosomal subunit proteome > component uS8m
Identifier: 17.6.1.3.7
Parent bin: Protein biosynthesis > organelle machinery > mitochondrial ribosome biogenesis > small ribosomal subunit proteome
